RNA polymerase - Idiomarina piscisalsi
KEGG pathway ipi03020
Organism: Idiomarina piscisalsi (Prokaryotes > Bacteria > other Gammaproteobacteria > Idiomarina)
The steps and any description are KEGG's general ones. This genome's genes are matched to them by orthology.
Class: Genetic Information Processing > Transcription

## Genes
rpoB (CEW91_10930): DNA-directed RNA polymerase subunit beta [K03043; EC 2.7.7.6]
rpoC (CEW91_10925): DNA-directed RNA polymerase subunit beta' [K03046; EC 2.7.7.6]
CEW91_03615: DNA-directed RNA polymerase subunit alpha [K03040; EC 2.7.7.6]
CEW91_01165: DNA-directed RNA polymerase subunit omega [K03060; EC 2.7.7.6]
